Oryzalexin S biosynthesis

Organism: Fragaria vesca
Source: Plant Reactome R-FVE-1119521; GO: diterpene phytoalexin biosynthetic process (GO:0051502)

Inferred computationally, by protein orthology, from the curated rice pathway; names of forms and residue numbers follow that pathway's proteins.

Part of: Secondary metabolism

Steps:

Reaction 1: syn-copalyl diphosphate->stemar-13-ene
syn-copalyl diphosphate -> stemar-13-ene
Location: plastid stroma
Enzyme or catalyst: Homologues of ent-sandaracopimaradiene synthase (LOC_OS12G30824.1)
Where:
  syn-copalyl diphosphate = 5alpha,9beta,10alpha-labda-8(20),13-dien-15-yl diphosphate
  Homologues of ent-sandaracopimaradiene synthase (LOC_OS12G30824.1) = any of mrna19699.1-v1.0-hybrid, mrna19690.1-v1.0-hybrid

Members (2): mrna19690.1-v1.0-hybrid, mrna19699.1-v1.0-hybrid